Ubiquinone biosynthesis in Bacillus thuringiensis serovar kurstaki HD73

Genome GCF_000338755.1 (Bacilli); 2 of 9 orthologous groups present.

- UbiH, 2-polyprenyl-6-methoxyphenol hydroxylase (COG0654; EC 1.14.13.240): HD73_RS05715 (WP_000709303.1, 399 aa), HD73_RS16510 (WP_000482051.1, 440 aa), HD73_RS18625 (WP_000839984.1, 539 aa)
  a 2-(all-trans-polyprenyl)phenol + NADPH + O2 + H(+) = a 3-(all-trans-polyprenyl)benzene-1,2-diol + NADP(+) + H2O
- UbiG, 2-polyprenyl-6-hydroxyphenol methylase (COG2227; EC 2.1.1.222): HD73_RS07500 (WP_001078432.1, 229 aa), HD73_RS13680 (WP_000787494.1, 236 aa), HD73_RS16170 (WP_002101046.1, 199 aa), HD73_RS17065 (WP_001079477.1, 233 aa), HD73_RS26965 (WP_001072233.1, 272 aa)
  a 3-(all-trans-polyprenyl)benzene-1,2-diol + S-adenosyl-L-methionine = a 2-methoxy-6-(all-trans-polyprenyl)phenol + S-adenosyl-L-homocysteine + H(+)
Not found in this genome: UbiC (COG3161), UbiA (COG0382), UbiD (COG0043), UbiX (COG0163), AarF (COG0661), COQ7 (COG2941), COQ4 (COG5031)
